# Fatty acid degradation - Thermus aquaticus
KEGG pathway taq00071
Organism: Thermus aquaticus (Prokaryotes > Bacteria > Deinococcota > Thermus)
Projected from a reference pathway through KEGG orthologs, so not all of it need apply to this organism.
Class: Metabolism > Lipid metabolism

[beta-Oxidation (module M00087, partly present)]
1. Palmitoyl-CoA => trans-Hexadec-2-enoyl-CoA. Palmitoyl-CoA + FAD <=> trans-Hexadec-2-enoyl-CoA + FADH2 (R01279, EC 1.3.8.7). Catalysed by acyl-CoA dehydrogenase: TO73_0830, TO73_0904, TO73_1043.
2. trans-Hexadec-2-enoyl-CoA <=> (S)-3-Hydroxyhexadecanoyl-CoA. Reaction R04738. No gene is listed for this step.
3. (S)-3-Hydroxyhexadecanoyl-CoA <=> 3-Oxopalmitoyl-CoA. (S)-3-Hydroxyhexadecanoyl-CoA + NAD+ <=> 3-Oxopalmitoyl-CoA + NADH + H+ (R04737, EC 1.1.1.35). Catalysed by 3-hydroxyacyl-CoA dehydrogenase: TO73_1062.
4. 3-Oxopalmitoyl-CoA <=> Tetradecanoyl-CoA + Acetyl-CoA. Tetradecanoyl-CoA + Acetyl-CoA <=> CoA + 3-Oxopalmitoyl-CoA (R03991, EC 2.3.1.16). Catalysed by acetyl-CoA acyltransferase: TO73_0831, TO73_1061.
5. Tetradecanoyl-CoA => trans-Tetradec-2-enoyl-CoA. Tetradecanoyl-CoA + FAD <=> trans-Tetradec-2-enoyl-CoA + FADH2 (R03990, EC 1.3.8.7). Catalysed by acyl-CoA dehydrogenase: TO73_0830, TO73_0904, TO73_1043.
6. trans-Tetradec-2-enoyl-CoA <=> (S)-3-Hydroxytetradecanoyl-CoA. Reaction R04740. No gene is listed for this step.
7. (S)-3-Hydroxytetradecanoyl-CoA <=> 3-Oxotetradecanoyl-CoA. (S)-3-Hydroxytetradecanoyl-CoA + NAD+ <=> 3-Oxotetradecanoyl-CoA + NADH (R04739, EC 1.1.1.35). Catalysed by 3-hydroxyacyl-CoA dehydrogenase: TO73_1062.
8. 3-Oxotetradecanoyl-CoA <=> Lauroyl-CoA + Acetyl-CoA. Lauroyl-CoA + Acetyl-CoA <=> CoA + 3-Oxotetradecanoyl-CoA (R03858, EC 2.3.1.16). Catalysed by acetyl-CoA acyltransferase: TO73_0831, TO73_1061.
9. Lauroyl-CoA => 2-trans-Dodecenoyl-CoA. Lauroyl-CoA + FAD <=> 2-trans-Dodecenoyl-CoA + FADH2 (R03857, EC 1.3.8.7). Catalysed by acyl-CoA dehydrogenase: TO73_0830, TO73_0904, TO73_1043.
10. 2-trans-Dodecenoyl-CoA <=> (S)-3-Hydroxydodecanoyl-CoA. Reaction R04170. No gene is listed for this step.
11. (S)-3-Hydroxydodecanoyl-CoA <=> 3-Oxododecanoyl-CoA. (S)-3-Hydroxydodecanoyl-CoA + NAD+ <=> 3-Oxododecanoyl-CoA + NADH + H+ (R04741, EC 1.1.1.35). Catalysed by 3-hydroxyacyl-CoA dehydrogenase: TO73_1062.
12. 3-Oxododecanoyl-CoA <=> Decanoyl-CoA + Acetyl-CoA. Decanoyl-CoA + Acetyl-CoA <=> CoA + 3-Oxododecanoyl-CoA (R04742, EC 2.3.1.16). Catalysed by acetyl-CoA acyltransferase: TO73_0831, TO73_1061.
13. Decanoyl-CoA => trans-Dec-2-enoyl-CoA. Decanoyl-CoA + FAD <=> trans-Dec-2-enoyl-CoA + FADH2 (R04754, EC 1.3.8.7). Catalysed by acyl-CoA dehydrogenase: TO73_0830, TO73_0904, TO73_1043.
14. trans-Dec-2-enoyl-CoA <=> (S)-Hydroxydecanoyl-CoA. Reaction R04744. No gene is listed for this step.
15. (S)-Hydroxydecanoyl-CoA <=> 3-Oxodecanoyl-CoA. (S)-Hydroxydecanoyl-CoA + NAD+ <=> 3-Oxodecanoyl-CoA + NADH + H+ (R04743, EC 1.1.1.35). Catalysed by 3-hydroxyacyl-CoA dehydrogenase: TO73_1062.
16. 3-Oxodecanoyl-CoA <=> Octanoyl-CoA + Acetyl-CoA. Octanoyl-CoA + Acetyl-CoA <=> CoA + 3-Oxodecanoyl-CoA (R03778, EC 2.3.1.16). Catalysed by acetyl-CoA acyltransferase: TO73_0831, TO73_1061.
17. Octanoyl-CoA => trans-Oct-2-enoyl-CoA. Octanoyl-CoA + FAD <=> trans-Oct-2-enoyl-CoA + FADH2 (R03777, EC 1.3.8.7). Catalysed by acyl-CoA dehydrogenase: TO73_0830, TO73_0904, TO73_1043.
18. trans-Oct-2-enoyl-CoA <=> (S)-3-Hydroxyoctanoyl-CoA. Reaction R04746. No gene is listed for this step.
19. (S)-3-Hydroxyoctanoyl-CoA <=> 3-Oxooctanoyl-CoA. (S)-3-Hydroxyoctanoyl-CoA + NAD+ <=> 3-Oxooctanoyl-CoA + NADH + H+ (R04745, EC 1.1.1.35). Catalysed by 3-hydroxyacyl-CoA dehydrogenase: TO73_1062.
20. 3-Oxooctanoyl-CoA <=> Hexanoyl-CoA + Acetyl-CoA. Hexanoyl-CoA + Acetyl-CoA <=> CoA + 3-Oxooctanoyl-CoA (R04747, EC 2.3.1.16). Catalysed by acetyl-CoA acyltransferase: TO73_0831, TO73_1061.
21. Hexanoyl-CoA => trans-Hex-2-enoyl-CoA. Hexanoyl-CoA + FAD <=> trans-Hex-2-enoyl-CoA + FADH2 (R04751, EC 1.3.8.7). Catalysed by acyl-CoA dehydrogenase: TO73_0830, TO73_0904, TO73_1043.
22. trans-Hex-2-enoyl-CoA <=> (S)-Hydroxyhexanoyl-CoA. Reaction R04749. No gene is listed for this step.
23. (S)-Hydroxyhexanoyl-CoA <=> 3-Oxohexanoyl-CoA. (S)-Hydroxyhexanoyl-CoA + NAD+ <=> 3-Oxohexanoyl-CoA + NADH + H+ (R04748, EC 1.1.1.35). Catalysed by 3-hydroxyacyl-CoA dehydrogenase: TO73_1062.
24. 3-Oxohexanoyl-CoA <=> Butanoyl-CoA + Acetyl-CoA. Acetyl-CoA + Butanoyl-CoA <=> CoA + 3-Oxohexanoyl-CoA (R01177, EC 2.3.1.16, 2.3.1.9). Catalysed by acetyl-CoA C-acetyltransferase: TO73_1410; acetyl-CoA acyltransferase: TO73_0831, TO73_1061.
25. Butanoyl-CoA => Crotonoyl-CoA. Butanoyl-CoA + FAD <=> FADH2 + Crotonoyl-CoA (R01175, EC 1.3.8.7). Catalysed by acyl-CoA dehydrogenase: TO73_0830, TO73_0904, TO73_1043.
26. Crotonoyl-CoA <=> (S)-3-Hydroxybutanoyl-CoA. Reaction R03026. No gene is listed for this step.
27. (S)-3-Hydroxybutanoyl-CoA <=> Acetoacetyl-CoA. (S)-3-Hydroxybutanoyl-CoA + NAD+ <=> Acetoacetyl-CoA + NADH + H+ (R01975, EC 1.1.1.35). Catalysed by 3-hydroxyacyl-CoA dehydrogenase: TO73_1062.
28. Acetoacetyl-CoA <=> Acetyl-CoA. 2 Acetyl-CoA <=> CoA + Acetoacetyl-CoA (R00238, EC 2.3.1.16, 2.3.1.9). Catalysed by acetyl-CoA C-acetyltransferase: TO73_1410; acetyl-CoA acyltransferase: TO73_0831, TO73_1061.

[Further reactions]
* Hexadecanoic acid <=> Palmitoyl-CoA. ATP + Hexadecanoic acid + CoA <=> AMP + Palmitoyl-CoA + Diphosphate (R01280, EC 6.2.1.3). Catalysed by long-chain-fatty-acid---CoA ligase: TO73_0657, TO73_0910, TO73_0960, TO73_1545.
* Glutaryl-CoA => Crotonoyl-CoA. Glutaryl-CoA + FAD <=> FADH2 + Crotonoyl-CoA + CO2 (R02487, EC 1.3.8.6). Catalysed by glutaryl-CoA dehydrogenase: TO73_1483.

[Modules complete in this genome]
* beta-Oxidation, acyl-CoA synthesis (M00086)
